Xylan degradation in Micromonospora halophytica

Class: Glycan degradation. Proteins placed by automatic annotation (unreviewed entries).

Other members. Genes: GA0070560_109146 (A0A1C5IAX9)
